Thiamine diphosphate biosynthesis in Calcarius ornatus

Class: Cofactor biosynthesis. Proteins placed by automatic annotation (unreviewed entries).

Sub-pathway: thiamine diphosphate from thiamine
Step 1 of 1. Genes: Tpk1 (CALORN_R09668, A0A851ZUU7)
  thiamine + UTP = thiamine diphosphate + UMP + H(+) [RHEA:79423]
